# Cysteine and methionine metabolism - Pan troglodytes (chimpanzee)
KEGG pathway ptr00270
Organism: Pan troglodytes (chimpanzee) (Eukaryotes > Animals > Mammals > Primates)
Genes are placed on KEGG's reference pathway by orthology. The organism may not use every step.
Class: Metabolism > Amino acid metabolism

Cysteine and methionine are sulfur-containing amino acids. Cysteine is synthesized from serine through different pathways in different organism groups. In bacteria and plants, cysteine is converted from serine (via acetylserine) by transfer of hydrogen sulfide. In animals, methionine-derived homocysteine is used as sulfur source and its condensation product with serine (cystathionine) is converted to cysteine. Cysteine is metabolized to pyruvate in multiple routes. Methionine is an essential amino acid, which animals cannot synthesize. In bacteria and plants, methionine is synthesized from aspartate. S-Adenosylmethionine (SAM), synthesized from methionine and ATP, is a methyl group donor in many important transfer reactions including DNA methylation for regulation of gene expression. SAM may also be used to regenerate methionine in the methionine salvage pathway.

Methionine salvage pathway (module M00034, complete in this genome)
Step 1: L-Methionine => S-Adenosyl-L-methionine. Orthophosphate + Diphosphate + S-Adenosyl-L-methionine <=> ATP + L-Methionine + H2O (R00177, EC 2.5.1.6). Catalysed by S-adenosylmethionine synthetase: MAT1A (450555), MAT2A (459363), MAT2B (462245).
Step 2: S-Adenosyl-L-methionine => S-Adenosylmethioninamine. S-Adenosyl-L-methionine + H+ <=> S-Adenosylmethioninamine + CO2 (R00178, EC 4.1.1.50). Catalysed by S-adenosylmethionine decarboxylase: AMD1 (472092).
Step 3: S-Adenosylmethioninamine => 5'-Methylthioadenosine. S-Adenosylmethioninamine + Putrescine <=> 5'-Methylthioadenosine + Spermidine (R01920, EC 2.5.1.16). Catalysed by spermidine synthase: SRM (107974880).
Step 4: 5'-Methylthioadenosine => 5-Methylthio-D-ribose. Reaction R01401. No gene is listed for this step.
Step 5: 5-Methylthio-D-ribose => S-Methyl-5-thio-D-ribose 1-phosphate. Reaction R04143. No gene is listed for this step.
  Alternative to steps 4-5: 5'-Methylthioadenosine => S-Methyl-5-thio-D-ribose 1-phosphate. 5'-Methylthioadenosine + Orthophosphate <=> Adenine + S-Methyl-5-thio-D-ribose 1-phosphate (R01402, EC 2.4.2.28). Catalysed by 5'-methylthioadenosine phosphorylase: MTAP (742857); purine-nucleoside/S-methyl-5'-thioadenosine phosphorylase / adenosine deaminase: LACC1 (452569).
Step 6: S-Methyl-5-thio-D-ribose 1-phosphate <=> S-Methyl-5-thio-D-ribulose 1-phosphate (R04420, EC 5.3.1.23). Catalysed by methylthioribose-1-phosphate isomerase: MRI1 (747838).
Step 7: S-Methyl-5-thio-D-ribulose 1-phosphate => 2,3-Diketo-5-methylthiopentyl-1-phosphate. S-Methyl-5-thio-D-ribulose 1-phosphate <=> 2,3-Diketo-5-methylthiopentyl-1-phosphate + H2O (R07392, EC 4.2.1.109). Catalysed by methylthioribulose-1-phosphate dehydratase: APIP (451118).
Step 8: 2,3-Diketo-5-methylthiopentyl-1-phosphate => 2-Hydroxy-3-keto-5-methylthiopentenyl-1-phosphate. Reaction R07393. No gene is listed for this step.
Step 9: 2-Hydroxy-3-keto-5-methylthiopentenyl-1-phosphate => 1,2-Dihydroxy-5-(methylthio)pent-1-en-3-one. Reaction R07394. No gene is listed for this step.
  Alternative to steps 8-9: 2,3-Diketo-5-methylthiopentyl-1-phosphate => 1,2-Dihydroxy-5-(methylthio)pent-1-en-3-one. 2,3-Diketo-5-methylthiopentyl-1-phosphate + H2O <=> 1,2-Dihydroxy-5-(methylthio)pent-1-en-3-one + Orthophosphate (R07395, EC 3.1.3.77). Catalysed by enolase-phosphatase E1: ENOPH1 (461214).
Step 10: 1,2-Dihydroxy-5-(methylthio)pent-1-en-3-one => 4-Methylthio-2-oxobutanoic acid. 1,2-Dihydroxy-5-(methylthio)pent-1-en-3-one + Oxygen <=> 4-Methylthio-2-oxobutanoic acid + Formate (R07364, EC 1.13.11.54). Catalysed by 1,2-dihydroxy-3-keto-5-methylthiopentene dioxygenase: ADI1 (743384).
Step 11: 4-Methylthio-2-oxobutanoic acid => L-Methionine. 4-Methylthio-2-oxobutanoic acid + L-Glutamate <=> L-Methionine + 2-Oxoglutarate (R07396, EC 2.6.1.5). Catalysed by tyrosine aminotransferase: TAT (454227).

Methionine degradation (module M00035, complete in this genome)
Step 1: L-Methionine => S-Adenosyl-L-methionine. Reaction R00177 (MAT1A, MAT2A, MAT2B), as in step 1 of module M00034.
Step 2: S-Adenosyl-L-methionine => S-Adenosyl-L-homocysteine. S-Adenosyl-L-methionine + DNA cytosine <=> S-Adenosyl-L-homocysteine + 5-Methylcytosine in DNA (R04858, EC 2.1.1.37). Catalysed by DNA (cytosine-5)-methyltransferase 1: DNMT1 (107969662); DNA (cytosine-5)-methyltransferase 3: DNMT3A (739139); DNA (cytosine-5)-methyltransferase 3B: DNMT3B (458174).
Step 3: S-Adenosyl-L-homocysteine => L-Homocysteine. S-Adenosyl-L-homocysteine + H2O <=> Adenosine + L-Homocysteine (R00192, EC 3.13.2.1). Catalysed by adenosylhomocysteinase: AHCYL2 (463719), AHCY (458190), AHCYL1 (457948).
Step 4: L-Serine + L-Homocysteine => L-Cystathionine. L-Serine + L-Homocysteine <=> L-Cystathionine + H2O (R01290, EC 4.2.1.22). Catalysed by cystathionine beta-synthase: CBS (736626).

Further reactions
  L-Cystathionine => L-Homocysteine. L-Cystathionine + H2O <=> L-Homocysteine + Ammonia + Pyruvate (R01286, EC 4.4.1.13). Catalysed by kynurenine---oxoglutarate transaminase / cysteine-S-conjugate beta-lyase / glutamine---phenylpyruvate transaminase: KYAT3 (456999), KYAT1 (473069).
  L-Homocysteine => L-Methionine. 5-Methyltetrahydrofolate + L-Homocysteine <=> Tetrahydrofolate + L-Methionine (R00946, EC 2.1.1.13). Catalysed by 5-methyltetrahydrofolate--homocysteine methyltransferase: MTR (457844).
  L-Cystathionine <=> L-Cysteine. L-Cystathionine + H2O <=> L-Cysteine + Ammonia + 2-Oxobutanoate (R01001, EC 4.4.1.1). Catalysed by cystathionine gamma-lyase: CTH (456939).
  4-Methylthio-2-oxobutanoic acid => L-Methionine. L-Methionine + H2O + Oxygen <=> 4-Methylthio-2-oxobutanoic acid + Ammonia + Hydrogen peroxide (R00648, EC 1.4.3.2). Catalysed by L-amino-acid oxidase: IL4I1 (456223).
  S-Adenosylmethioninamine => 5'-Methylthioadenosine. S-Adenosylmethioninamine + Spermidine <=> 5'-Methylthioadenosine + Spermine (R02869, EC 2.5.1.22). Catalysed by spermine synthase: SMS (107966193), 739762.
  1,2-Dihydroxy-5-(methylthio)pent-1-en-3-one => 3-(Methylthio)propanoate. 1,2-Dihydroxy-5-(methylthio)pent-1-en-3-one + Oxygen <=> 3-(Methylthio)propanoate + Formate + CO (R07363, EC 1.13.11.53). Catalysed by 1,2-dihydroxy-3-keto-5-methylthiopentene dioxygenase: ADI1.
  L-Homocysteine => L-Methionine. Betaine + L-Homocysteine <=> N,N-Dimethylglycine + L-Methionine (R02821, EC 2.1.1.5). Catalysed by betaine-homocysteine S-methyltransferase: BHMT (461786).
  L-Homocysteine => L-Methionine. S-Methyl-L-methionine + L-Homocysteine <=> 2 L-Methionine (R11063, EC 2.1.1.10). Catalysed by homocysteine S-methyltransferase: BHMT2 (471829).
  2-Oxobutanoate <=> (S)-2-Aminobutanoate. (S)-2-Aminobutanoate + 2-Oxoglutarate <=> 2-Oxobutanoate + L-Glutamate (R10991, EC 2.6.1.42). Catalysed by branched-chain amino acid aminotransferase: BCAT1 (465345), BCAT2 (456189).
  (S)-2-Aminobutanoate => gamma-L-Glutamyl-L-2-aminobutyrate. ATP + L-Glutamate + (S)-2-Aminobutanoate <=> ADP + Orthophosphate + gamma-L-Glutamyl-L-2-aminobutyrate (R10993, EC 6.3.2.2). Catalysed by glutamate---cysteine ligase catalytic subunit: GCLC (742732); glutamate---cysteine ligase regulatory subunit: GCLM (457034).
  gamma-L-Glutamyl-L-2-aminobutyrate => Ophthalmate. ATP + gamma-L-Glutamyl-L-2-aminobutyrate + Glycine <=> ADP + Orthophosphate + Ophthalmate (R10994, EC 6.3.2.3). Catalysed by glutathione synthase: GSS (745328).
  2-Oxobutanoate <=> (S)-2-Aminobutanoate. L-Alanine + 2-Oxobutanoate <=> Pyruvate + (S)-2-Aminobutanoate (R10992, EC 2.6.1.44). Catalysed by alanine-glyoxylate transaminase / (R)-3-amino-2-methylpropionate-pyruvate transaminase: AGXT2 (471573).
  L-Cysteine <=> Pyruvate. L-Cysteine + H2O <=> Hydrogen sulfide + Pyruvate + Ammonia (R00782, EC 4.4.1.1, 4.4.1.13). Catalysed by kynurenine---oxoglutarate transaminase / cysteine-S-conjugate beta-lyase / glutamine---phenylpyruvate transaminase: KYAT3, KYAT1; cystathionine gamma-lyase: CTH.
  L-Cysteine => 3-Sulfino-L-alanine. L-Cysteine + Oxygen <=> 3-Sulfino-L-alanine (R00893, EC 1.13.11.20). Catalysed by cysteine dioxygenase: CDO1 (462010).
  3-Sulfino-L-alanine => 3-Sulfinylpyruvate. 3-Sulfino-L-alanine + 2-Oxoglutarate <=> 3-Sulfinylpyruvate + L-Glutamate (R02619, EC 2.6.1.1). Catalysed by aspartate aminotransferase, cytoplasmic: GOT1 (450664), GOT1L1 (747942); aspartate aminotransferase, mitochondrial: GOT2 (467989).
  Mercaptopyruvate => 3-Mercaptolactate. 3-Mercaptolactate + NAD+ <=> Mercaptopyruvate + NADH + H+ (R03104, EC 1.1.1.27). Catalysed by L-lactate dehydrogenase: LDHAL6A (466460), LDHA (451063), LDHAL6B (747141), LDHC (451064), LDHB (465337), 464999.
  Mercaptopyruvate => Pyruvate. Mercaptopyruvate + Thioredoxin <=> Hydrogen sulfide + Pyruvate + Thioredoxin disulfide (R03105, EC 2.8.1.2). Catalysed by thiosulfate/3-mercaptopyruvate sulfurtransferase: MPST (458976), TST (458803).
  L-Cysteine <=> Mercaptopyruvate. L-Cysteine + 2-Oxoglutarate <=> Mercaptopyruvate + Glutamate (R00896, EC 2.6.1.1). Catalysed by aspartate aminotransferase, cytoplasmic: GOT1, GOT1L1; aspartate aminotransferase, mitochondrial: GOT2.
  L-Cysteate <=> 3-Sulfopyruvate. L-Cysteate + 2-Oxoglutarate <=> 3-Sulfopyruvate + L-Glutamate (R02433, EC 2.6.1.1). Catalysed by aspartate aminotransferase, cytoplasmic: GOT1, GOT1L1; aspartate aminotransferase, mitochondrial: GOT2.
  L-Cystine => Thiocysteine. L-Cystine + H2O <=> Pyruvate + Ammonia + Thiocysteine (R02408, EC 4.4.1.1, 4.4.1.13). Catalysed by kynurenine---oxoglutarate transaminase / cysteine-S-conjugate beta-lyase / glutamine---phenylpyruvate transaminase: KYAT3, KYAT1; cystathionine gamma-lyase: CTH.
  L-Serine => Dehydroalanine. L-Serine <=> Dehydroalanine + H2O (R00590, EC 4.3.1.17). Catalysed by L-serine/L-threonine ammonia-lyase: SDS (452274), SDSL (452275).
  O-Phospho-L-serine <=> 3-Phosphonooxypyruvate. O-Phospho-L-serine + 2-Oxoglutarate <=> 3-Phosphonooxypyruvate + L-Glutamate (R04173, EC 2.6.1.52). Catalysed by phosphoserine aminotransferase: PSAT1 (464542).
  3-Phosphonooxypyruvate <=> 3-Phospho-D-glycerate. 3-Phospho-D-glycerate + NAD+ <=> 3-Phosphonooxypyruvate + NADH + H+ (R01513, EC 1.1.1.95). Catalysed by D-3-phosphoglycerate dehydrogenase / 2-oxoglutarate reductase: PHGDH (739534).
  (2R)-3-Sulfolactate <=> 3-Sulfopyruvate. (2R)-3-Sulfolactate + NAD+ <=> 3-Sulfopyruvate + NADH + H+ (R07136, EC 1.1.1.37). Catalysed by malate dehydrogenase: MDH1 (459271); malate dehydrogenase: MDH2 (463484).

Modules complete in this genome
  Methionine degradation (M00035)
  Methionine salvage pathway (M00034)
  Cysteine biosynthesis, homocysteine + serine => cysteine (M00338)
